Organism: Peribacillus cavernae. Proteins placed by automatic annotation (unreviewed entries).

Sub-pathway: heme A from heme O
Step 1 of 1: heme a synthase (EC 1.17.99.9). Genes: ctaA (ELQ35_08240, A0A433HPU6)
  Fe(II)-heme o + 2 A + H2O = Fe(II)-heme a + 2 AH2 [RHEA:63388]

Pathway: heme A biosynthesis (porphyrin-containing compound metabolism) in Peribacillus cavernae.
